Folate biosynthesis - Halalkaliarchaeum desulfuricum
KEGG pathway hdf00790
Organism: Halalkaliarchaeum desulfuricum (Prokaryotes > Archaea > Methanobacteriota > Halalkaliarchaeum)
Genes are placed on KEGG's reference pathway by orthology. The organism may not use every step.
Class: Metabolism > Metabolism of cofactors and vitamins

Molybdenum cofactor biosynthesis, GTP => molybdenum cofactor (module M00880, complete in this genome)
(1) GTP => (8S)-3',8-Cyclo-7,8-dihydroguanosine 5'-triphosphate. GTP + S-Adenosyl-L-methionine + Reduced acceptor <=> (8S)-3',8-Cyclo-7,8-dihydroguanosine 5'-triphosphate + 5'-Deoxyadenosine + L-Methionine + Acceptor (R09394, EC 4.1.99.22). Catalysed by GTP 3',8-cyclase: moaA (AArcSl_2717).
(2) (8S)-3',8-Cyclo-7,8-dihydroguanosine 5'-triphosphate => Precursor Z. (8S)-3',8-Cyclo-7,8-dihydroguanosine 5'-triphosphate + H2O <=> Precursor Z + Diphosphate (R11372, EC 4.6.1.17). Catalysed by cyclic pyranopterin monophosphate synthase: moaC (AArcSl_2353).
(3) Precursor Z => Molybdopterin. Precursor Z + 2 Thiocarboxy-[sulfur-carrier protein] <=> Molybdopterin + 2 Sulfur-carrier protein (R09395, EC 2.8.1.12). Catalysed by molybdopterin synthase catalytic subunit: moaE (AArcSl_3098).
(4) Molybdopterin => Adenylated molybdopterin. ATP + Molybdopterin <=> Diphosphate + Adenylated molybdopterin (R09726, EC 2.7.7.75). Catalysed by molybdopterin adenylyltransferase: moaB (AArcSl_2071).
(5) Adenylated molybdopterin => Molybdoenzyme molybdenum cofactor. Adenylated molybdopterin + Molybdate <=> Molybdoenzyme molybdenum cofactor + AMP + H2O (R09735, EC 2.10.1.1). Catalysed by molybdopterin molybdotransferase: moeA (AArcSl_1518), moeA2 (AArcSl_1519), moeA3 (AArcSl_2491).

Further reactions
7,8-Dihydroneopterin => 6-(Hydroxymethyl)-7,8-dihydropterin. 7,8-Dihydroneopterin <=> Glycolaldehyde + 6-(Hydroxymethyl)-7,8-dihydropterin (R03504, EC 4.1.2.25). Catalysed by dihydroneopterin aldolase: mptD (AArcSl_0566).
6-(Hydroxymethyl)-7,8-dihydropterin => 6-Hydroxymethyl-7,8-dihydropterin diphosphate. ATP + 6-(Hydroxymethyl)-7,8-dihydropterin <=> AMP + 6-Hydroxymethyl-7,8-dihydropterin diphosphate (R03503, EC 2.7.6.3). Catalysed by 2-amino-4-hydroxy-6-hydroxymethyldihydropteridine diphosphokinase: mptE (AArcSl_2074).
6-(Hydroxymethyl)-7,8-dihydropterin => Dihydropteroate. 6-(Hydroxymethyl)-7,8-dihydropterin + 4-Aminobenzoate <=> Dihydropteroate + H2O (R03066, EC 2.5.1.15). Catalysed by dihydropteroate synthase: folP (AArcSl_1523); dihydrofolate synthase / dihydropteroate synthase: folP2 (AArcSl_2704).
6-Hydroxymethyl-7,8-dihydropterin diphosphate => Dihydropteroate. 6-Hydroxymethyl-7,8-dihydropterin diphosphate + 4-Aminobenzoate <=> Diphosphate + Dihydropteroate (R03067, EC 2.5.1.15). Catalysed by dihydropteroate synthase: folP; dihydrofolate synthase / dihydropteroate synthase: folP2.
Dihydropteroate => Dihydrofolate. ATP + Dihydropteroate + L-Glutamate <=> ADP + Orthophosphate + Dihydrofolate (R02237, EC 6.3.2.12). Catalysed by dihydrofolate synthase / dihydropteroate synthase: folP2.
Dihydrofolate <=> Tetrahydrofolate. Tetrahydrofolate + NAD+ <=> Dihydrofolate + NADH + H+ (R00936, EC 1.5.1.3). Catalysed by dihydrofolate reductase: folA (AArcSl_1946), folA2 (AArcSl_2202).
Dihydrofolate <=> Tetrahydrofolate. Tetrahydrofolate + NADP+ <=> Dihydrofolate + NADPH + H+ (R00939, EC 1.5.1.3). Catalysed by dihydrofolate reductase: folA, folA2.
7,8-Dihydroneopterin 3'-triphosphate => 6-Carboxy-5,6,7,8-tetrahydropterin. 7,8-Dihydroneopterin 3'-triphosphate + H2O <=> 6-Carboxy-5,6,7,8-tetrahydropterin + Acetaldehyde + Triphosphate (R09959, EC 4.1.2.50). Catalysed by 6-pyruvoyltetrahydropterin/6-carboxytetrahydropterin synthase: ptpS (AArcSl_0929).
7,8-Dihydroneopterin 3'-triphosphate => 6-Pyruvoyltetrahydropterin. 7,8-Dihydroneopterin 3'-triphosphate <=> 6-Pyruvoyltetrahydropterin + Triphosphate (R04286, EC 4.2.3.12). Catalysed by 6-pyruvoyltetrahydropterin/6-carboxytetrahydropterin synthase: ptpS.
GTP => 7,8-Dihydroneopterin 2',3'-cyclic phosphate. GTP + H2O <=> 7,8-Dihydroneopterin 2',3'-cyclic phosphate + Formate + Diphosphate (R10348, EC 3.5.4.39). Catalysed by GTP cyclohydrolase IV: mptA (AArcSl_0007).
Dihydrofolate <=> Folate. Dihydrofolate + NAD+ <=> Folate + NADH + H+ (R02235, EC 1.5.1.3). Catalysed by dihydrofolate reductase: folA, folA2.
Folate => Tetrahydrofolate. Tetrahydrofolate + 2 NAD+ <=> Folate + 2 NADH + 2 H+ (R00937, EC 1.5.1.3). Catalysed by dihydrofolate reductase: folA, folA2.
Folate => Tetrahydrofolate. Tetrahydrofolate + 2 NADP+ <=> Folate + 2 NADPH + 2 H+ (R00940, EC 1.5.1.3). Catalysed by dihydrofolate reductase: folA, folA2.
Dihydrofolate <=> Folate. Dihydrofolate + NADP+ <=> Folate + NADPH + H+ (R02236, EC 1.5.1.3). Catalysed by dihydrofolate reductase: folA, folA2.
4a-Hydroxytetrahydrobiopterin => Dihydrobiopterin. 4a-Hydroxytetrahydrobiopterin <=> Dihydrobiopterin + H2O (R04734, EC 4.2.1.96). Catalysed by 4a-hydroxytetrahydrobiopterin dehydratase: phhB (AArcSl_1516).
7,8-Dihydrobiopterin => Tetrahydrobiopterin. Tetrahydrobiopterin + NADP+ <=> 7,8-Dihydrobiopterin + NADPH + H+ (R11765, EC 1.5.1.3). Catalysed by dihydrofolate reductase: folA, folA2.
Molybdoenzyme molybdenum cofactor => Guanylyl molybdenum cofactor. Molybdoenzyme molybdenum cofactor + GTP <=> Guanylyl molybdenum cofactor + Diphosphate (R11581, EC 2.7.7.77). Catalysed by molybdenum cofactor guanylyltransferase: mobA (AArcSl_1485), mobA2 (AArcSl_1757).
Molybdoenzyme molybdenum cofactor => Cytidylyl molybdenum cofactor. Molybdoenzyme molybdenum cofactor + CTP <=> Cytidylyl molybdenum cofactor + Diphosphate (R11582, EC 2.7.7.76). Catalysed by molybdenum cofactor cytidylyltransferase: mocA (AArcSl_2490).

Compounds on the reference map, across all species
GTP; Tetrahydrofolate; 5-Phospho-alpha-D-ribose 1-diphosphate; 4-Hydroxybenzoate; Chorismate; Glycolaldehyde; Dihydrobiopterin; Tetrahydrobiopterin; Dihydrofolate; Folate; 4-Aminobenzoate; Sepiapterin; Dihydropteroate; 5,6,7,8-Tetrahydromethanopterin; 6-(Hydroxymethyl)-7,8-dihydropterin; 2,5-Diamino-6-(5-phospho-D-ribosylamino)pyrimidin-4(3H)-one; Pyrimidodiazepine; 7,8-Dihydrobiopterin; THF-polyglutamate; 6-Pyruvoyltetrahydropterin; 6-Lactoyl-5,6,7,8-tetrahydropterin; 6-Hydroxymethyl-7,8-dihydropterin diphosphate; 7,8-Dihydroneopterin; 7,8-Dihydroneopterin 3'-triphosphate; Formamidopyrimidine nucleoside triphosphate; 2,5-Diaminopyrimidine nucleoside triphosphate; Molybdopterin; Dihydroneopterin phosphate; Neopterin; 7,8-Dihydromethanopterin; 2,5-Diamino-6-(5'-triphosphoryl-3',4'-trihydroxy-2'-oxopentyl)-amino-4-oxopyrimidine; Biopterin; THF-L-glutamate; 4-Amino-4-deoxychorismate; 4a-Hydroxytetrahydrobiopterin; 7-Cyano-7-carbaguanine; 7-Aminomethyl-7-carbaguanine; Molybdoenzyme molybdenum cofactor; Precursor Z; Tetrahydrosarcinapterin; Adenylated molybdopterin; Guanylyl molybdenum cofactor; 6-Carboxy-5,6,7,8-tetrahydropterin; 7-Carboxy-7-carbaguanine; L-threo-Tetrahydrobiopterin; 4-(beta-D-Ribofuranosyl)aniline 5'-phosphate; N-[(7,8-Dihydropterin-6-yl)methyl]-4-(beta-D-ribofuranosyl)aniline 5'-phosphate; 7,8-Dihydroneopterin 2'-phosphate; 7,8-Dihydroneopterin 2',3'-cyclic phosphate; 5,6,7,8-Tetrahydromonapterin; 7,8-Dihydromonapterin; 7,8-Dihydroxanthopterin; 7,8-Dihydromonapterin 3'-triphosphate; 4-(beta-D-Ribofuranosyl)phenol 5'-phosphate; (8S)-3',8-Cyclo-7,8-dihydroguanosine 5'-triphosphate; Cytidylyl molybdenum cofactor; Thio-molybdenum cofactor; 6-(1'-Hydroxy-2'-oxopropyl)-tetrahydropterin

Modules complete in this genome
Molybdenum cofactor biosynthesis, GTP => molybdenum cofactor (M00880)

Related pathways
Purine metabolism; Benzoate degradation; Phenylalanine, tyrosine and tryptophan biosynthesis; One carbon pool by folate; Methane metabolism
